D-tagatose 6-phosphate degradation in Lactobacillus psittaci DSM 15354

Class: Carbohydrate metabolism. Proteins placed by automatic annotation (unreviewed entries).

Sub-pathway: D-glyceraldehyde 3-phosphate and glycerone phosphate from D-tagatose 6-phosphate
Step 1 of 2: tagatose-6-phosphate kinase (EC 2.7.1.144). Genes: FC23_GL000920 (A0A0R1S289)
  D-tagatofuranose 6-phosphate + ATP = D-tagatofuranose 1,6-bisphosphate + ADP + H(+) [RHEA:12420]
Step 2 of 2: tagatose-bisphosphate aldolase (EC 4.1.2.40). Genes: lacD (FC23_GL000774, A0A0R1SEC8)
  D-tagatofuranose 1,6-bisphosphate = D-glyceraldehyde 3-phosphate + dihydroxyacetone phosphate [RHEA:22948]
